# Biosynthesis of various plant secondary metabolites - Vigna umbellata (ricebean)
KEGG pathway vum00999
Organism: Vigna umbellata (ricebean) (Eukaryotes > Plants > Eudicots > Pea family)
The steps and any description are KEGG's general ones. This genome's genes are matched to them by orthology.
Class: Metabolism > Biosynthesis of other secondary metabolites

Mugineic acid biosynthesis, methionine => 3-epihydroxymugineic acid (module M00953, partly present)
1) L-Methionine => S-Adenosyl-L-methionine. Orthophosphate + Diphosphate + S-Adenosyl-L-methionine <=> ATP + L-Methionine + H2O (R00177, EC 2.5.1.6). Catalysed by S-adenosylmethionine synthetase: 124821483, 124836604, 124825062, 124838241, 124838244, 124838269, MAT3 (124827355).
2) S-Adenosyl-L-methionine => Nicotianamine. 3 S-Adenosyl-L-methionine <=> 3 5'-Methylthioadenosine + Nicotianamine (R00075, EC 2.5.1.43). Catalysed by nicotianamine synthase: 124846082, 124838978, 124829350.
3) Nicotianamine => 3''-Deamino-3''-oxonicotianamine. Reaction R07277. No gene is listed for this step.
4) 3''-Deamino-3''-oxonicotianamine => 2'-Deoxymugineic acid. 2'-Deoxymugineic acid + NAD+ <=> 3''-Deamino-3''-oxonicotianamine + NADH + H+ (R07141, EC 1.1.1.285). Catalysed by 3''-deamino-3''-oxonicotianamine reductase: 124823427, 124841073. Alternatively: 2'-Deoxymugineic acid + NADP+ <=> 3''-Deamino-3''-oxonicotianamine + NADPH + H+ (R07142, EC 1.1.1.285). Catalysed by 3''-deamino-3''-oxonicotianamine reductase: 124823427, 124841073.
5) 2'-Deoxymugineic acid => Mugineic acid. Reaction R07185. No gene is listed for this step.
6) Mugineic acid => 3-Epihydroxymugineic acid. Reaction R07186. No gene is listed for this step.
7) From the product of step 4: 2'-Deoxymugineic acid => 3-Epihydroxy-2'-deoxymugineic acid. Reaction R07187. No gene is listed for this step.
8) 3-Epihydroxy-2'-deoxymugineic acid => 3-Epihydroxymugineic acid. Reaction R12826. No gene is listed for this step.

Further reactions
* (S)-2,3-Epoxysqualene <=> beta-Amyrin (R06469, EC 5.4.99.39). Catalysed by beta-amyrin synthase: 124835932.
* beta-Amyrin => Oleanolic acid. beta-Amyrin + 3 Oxygen + 3 [Reduced NADPH---hemoprotein reductase] <=> Oleanolic acid + 3 [Oxidized NADPH---hemoprotein reductase] + 4 H2O (R10924, EC 1.14.14.126). Catalysed by beta-amyrin 28-monooxygenase: 124820552, CYP716A1 (124845221).
* (+)-Pinoresinol => Lariciresinol. Lariciresinol + NADP+ <=> (+)-Pinoresinol + NADPH + H+ (R10225, EC 1.23.1.1). Catalysed by pinoresinol/lariciresinol reductase: PRR1 (124823054).
* Lariciresinol => Secoisolariciresinol. Secoisolariciresinol + NADP+ <=> Lariciresinol + NADPH + H+ (R10226, EC 1.23.1.2). Catalysed by pinoresinol/lariciresinol reductase: PRR1.
* (-)-Pinoresinol => (-)-Lariciresinol. (-)-Lariciresinol + NADP+ <=> (-)-Pinoresinol + NADPH + H+ (R10227, EC 1.23.1.3). Catalysed by pinoresinol/lariciresinol reductase: PRR1.
* (-)-Lariciresinol => (+)-Secoisolariciresinol. (+)-Secoisolariciresinol + NADP+ <=> (-)-Lariciresinol + NADPH + H+ (R10228, EC 1.23.1.4). Catalysed by pinoresinol/lariciresinol reductase: PRR1.
* cis-beta-D-Glucosyl-2-hydroxycinnamate => cis-2-Hydroxycinnamate. cis-beta-D-Glucosyl-2-hydroxycinnamate + H2O <=> cis-2-Hydroxycinnamate + D-Glucose (R04998, EC 3.2.1.21). Catalysed by beta-glucosidase: BGLU41 (124820413), LOC124821251 (124821251), 124821903, LOC124822225 (124822225), LOC124847952 (124847952), LOC124847953 (124847953), LOC124847955 (124847955), LOC124836467 (124836467), LOC124848685 (124848685), LOC124824993 (124824993), LOC124824994 (124824994), 124824996, LOC124825229 (124825229), 124837035, LOC124837353 (124837353), LOC124837386 (124837386), LOC124848826 (124848826), LOC124848833 (124848833), LOC124826230 (124826230), LOC124843766 (124843766), LOC124819789 (124819789), LOC124848827 (124848827); beta-glucosidase: 124845272, 124821796, 124834839, 124834840, 124847093, 124828372, 124828569; beta-glucosidase: 124832147, 124832662, 124833014, 124833670, 124833707, 124843370, 124843371.
* Feruloyl-CoA => 6-Hydroxyferuloyl-CoA. Feruloyl-CoA + 2-Oxoglutarate + Oxygen <=> 6-Hydroxyferuloyl-CoA + Succinate + CO2 (R11549, EC 1.14.11.61). Catalysed by feruloyl-CoA 6-hydroxylase: 124822420, 124840375.
* Scopoletin => Scopolin. UDP-glucose + Scopoletin <=> UDP + Scopolin (R03594, EC 2.4.1.128). Catalysed by scopoletin glucosyltransferase: 124821010, 124821757, 124837023, 124839245, 124820006.
* Scopoletin => Fraxetin. Scopoletin + 2-Oxoglutarate + Oxygen <=> Fraxetin + Succinate + CO2 (R12222, EC 1.14.11.60). Catalysed by scopoletin 8-hydroxylase: 124832952.
* Fraxetin => Sideretin. Fraxetin + [Reduced NADPH---hemoprotein reductase] + Oxygen <=> Sideretin + [Oxidized NADPH---hemoprotein reductase] + H2O (R12223, EC 1.14.14.164). Catalysed by fraxetin 5-hydroxylase: 124824491.
* 3-Dehydroshikimate => 3,5-Dehydroshikimate. 3-Dehydroshikimate + NADP+ <=> 3,5-Dehydroshikimate + NADPH + H+ (R12885, EC 1.1.1.25). Catalysed by 3-dehydroquinate dehydratase / shikimate dehydrogenase: 124824134, 124825150, 124837570, 124826945.

Compounds on the reference map, across all species
S-Adenosyl-L-methionine; Acetyl-CoA; Oxaloacetate; L-Aspartate; L-Methionine; Phosphoenolpyruvate; L-Tryptophan; L-Phenylalanine; L-Tyrosine; Malonyl-CoA; Anthranilate; Agmatine; p-Coumaroyl-CoA; Chorismate; Prephenate; Caffeoyl-CoA; Geranylgeranyl diphosphate; Feruloyl-CoA; trans-Cinnamate; trans,trans-Farnesyl diphosphate; Indole; Shikimate; Coniferyl alcohol; Squalene; Bergaptol; Xanthotoxol; (S)-2,3-Epoxysqualene; 1-O-Galloyl-beta-D-glucose; 3-(2-Hydroxyphenyl)propanoate; Gallate; Scopolin; Bergapten; Scopoletin; trans-2-Hydroxycinnamate; Xanthotoxin; Isopimpinellin; Dihydrocoumarin; 3-Dehydroshikimate; 5-Hydroxyxanthotoxin; Indoleglycerol phosphate; p-Coumaroylagmatine; Pentagalloylglucose; DIMBOA-glucoside; trans-beta-D-Glucosyl-2-hydroxycinnamate; Nicotianamine; (+)-Pinoresinol; cis-2-Hydroxycinnamate; cis-beta-D-Glucosyl-2-hydroxycinnamate; Coumarin; Zeaxanthin; Dronabinol; Cannabidiol; Gramine; Hordatine A; Hordatine B; Crocetin; Crocin; beta-Amyrin; Echinocystic acid; Ginsenoside Rg1; Quillaic acid; Angelicin; Esculetin; Fraxetin; Marmesin; Psoralen; Scoparone; Umbelliferone; Deoxypodophyllotoxin; Dihydroanhydropodorhizol; Lariciresinol; Matairesinol; Cannabidiolic acid; Podophyllotoxin; 3-Hydroxyindolin-2-one; Indolin-2-one; 2'-Deoxymugineic acid; 3''-Deamino-3''-oxonicotianamine; Mugineic acid; 3-Epihydroxymugineic acid; 3-Epihydroxy-2'-deoxymugineic acid; HBOA; DIBOA; DIBOA-glucoside; Picrocrocin; Safranal; Oleanolic acid; trans-Crocetin (beta-D-glucosyl) (beta-D-gentibiosyl) ester; TRIBOA-glucoside; Isoscopoletin; Osthenol; Demethylsuberosin; Secoisolariciresinol; Feruloylagmatine; (+)-Columbianetin; Crocetin dialdehyde; (3S)-3-Hydroxycyclocitral; Dammarenediol-II; beta-D-Glucosyl crocetin; Bis(beta-D-glucosyl) crocetin; beta-D-Gentiobiosyl crocetin; Cannabigerolate; 3,5,7-Trioxododecanoyl-CoA; 2,4-Dihydroxy-6-pentylbenzoate; (-)-Lariciresinol; (-)-Pinoresinol; (+)-Secoisolariciresinol; Ginsenoside Rb1; Protopanaxadiol; Protopanaxatriol; Ginsenoside Rd; Ginsenoside Rg3; Ginsenoside F2; Ginsenoside F1; beta-Citraurin; Bursehernin; (-)-5'-Demethylyatein; Pluviatolide; 6-Hydroxyferuloyl-CoA; 3-(Aminomethyl)indole; (1H-Indol-3-yl)-N-methylmethanamine; Delta9-Tetrahydrocannabinolate; Sideretin; 2,4-Dihydroxycinnamoyl-CoA; Ginsenoside C-K; (20S)-Ginsenoside Rh2; Ginsenoside Rh1; Bergamottin; Epoxybergamottin; 6',7'-Dihydroxybergamottin; 3,5-Dehydroshikimate; 5,8-Dihydroxypsoralen; 8-Hydroxybergapten; 6,7,8-Trihydroxycoumarin; Quillaic acid 3-O-beta-D-glucuronide; Quillaic acid 3-O-beta-D-galactosyl-1,2-beta-D-glucuronide; Quillaic acid 3-O-beta-D-xylosyl-1,3-(beta-D-galactosyl-1,2)-beta-D-glucuronide; Quillaic acid 3-O-alpha-L-rhamnosyl-1,3-(beta-D-galactosyl-1,2)-beta-D-glucuronide; Quillaic acid 3-O-beta-D-xylosyl-1,3-(beta-D-galactosyl-1,2)-beta-D-glucuronide-28-O-beta-D-fucoside; Quillaic acid 3-O-alpha-L-rhamnosyl-1,3-(beta-D-galactosyl-1,2)-beta-D-glucuronide-28-O-beta-D-fucoside; Quillaic acid 3-O-beta-D-xylosyl-1,3-(beta-D-galactosyl-1,2)-beta-D-glucuronide-28-O-alpha-L-rhamnosyl-1,2-beta-D-fucoside; Quillaic acid 3-O-alpha-L-rhamnosyl-1,3-(beta-D-galactosyl-1,2)-beta-D-glucuronide-28-O-alpha-L-rhamnosyl-1,2-beta-D-fucoside; Quillaic acid 3-O-beta-D-xylosyl-1,3-(beta-D-galactosyl-1,2)-beta-D-glucuronide-28-O-beta-D-xylosyl-1,4-alpha-L-rhamnosyl-1,2-beta-D-fucoside; Quillaic acid 3-O-alpha-L-rhamnosyl-1,3-(beta-D-galactosyl-1,2)-beta-D-glucuronide-28-O-beta-D-xylosyl-1,4-alpha-L-rhamnosyl-1,2-beta-D-fucoside; Quillaic acid 3-O-beta-D-xylosyl-1,3-(beta-D-galactosyl-1,2)-beta-D-glucuronide-28-O-beta-D-xylosyl-1,3-beta-D-xylosyl-1,4-alpha-L-rhamnosyl-1,2-beta-D-fucoside; Quillaic acid 3-O-alpha-L-rhamnosyl-1,3-(beta-D-galactosyl-1,2)-beta-D-glucuronide-28-O-beta-D-xylosyl-1,3-beta-D-xylosyl-1,4-alpha-L-rhamnosyl-1,2-beta-D-fucoside; Quillaic acid 3-O-beta-D-xylosyl-1,3-(beta-D-galactosyl-1,2)-beta-D-glucuronide-28-O-beta-D-apiosyl-1,3-beta-D-xylosyl-1,4-alpha-L-rhamnosyl-1,2-beta-D-fucoside; Quillaic acid 3-O-alpha-L-rhamnosyl-1,3-(beta-D-galactosyl-1,2)-beta-D-glucuronide-28-O-beta-D-apiosyl-1,3-beta-D-xylosyl-1,4-alpha-L-rhamnosyl-1,2-beta-D-fucoside; Quillaic acid 3-O-beta-D-xylosyl-1,3-(beta-D-galactosyl-1,2)-beta-D-glucuronide 28-O-beta-D-apiosyl-1,3-beta-D-xylosyl-1,4-(beta-D-glucosyl-1,3)-alpha-L-rhamnosyl-1,2-(alpha-L-rhamnosyl-1,3)-4-O-acetyl-beta-D-fucoside

Related pathways
* Glycolysis / Gluconeogenesis; Citrate cycle (TCA cycle); Cysteine and methionine metabolism; Phenylalanine, tyrosine and tryptophan biosynthesis; Terpenoid backbone biosynthesis; Phenylpropanoid biosynthesis
